Pathway: Pyruvate metabolism - Anaerococcus sp. AH8042_DFU013_CI05
KEGG pathway anz00620
Organism: Anaerococcus sp. AH8042_DFU013_CI05 (Prokaryotes > Bacteria > other Bacillota > Anaerococcus)
Projected from a reference pathway through KEGG orthologs, so not all of it need apply to this organism.
Only part of this genome's gene assignments is listed here.
Class: Metabolism > Carbohydrate metabolism

Reactions:
* Pyruvate <=> Acetyl-CoA. 2 Reduced ferredoxin + Acetyl-CoA + CO2 + 2 H+ <=> 2 Oxidized ferredoxin + Pyruvate + CoA (R01196, EC 1.2.7.1). Catalysed by pyruvate-ferredoxin/flavodoxin oxidoreductase: nifJ (ACKRLN_02415).
* Pyruvate <=> Acetyl-CoA. Pyruvate + CoA + Oxidized flavodoxin <=> Acetyl-CoA + CO2 + Reduced flavodoxin (R10866, EC 1.2.8.1). Catalysed by pyruvate-ferredoxin/flavodoxin oxidoreductase: nifJ.
* Pyruvate <=> Phosphoenolpyruvate. ATP + Pyruvate + Orthophosphate <=> AMP + Phosphoenolpyruvate + Diphosphate (R00206, EC 2.7.9.1). Catalysed by pyruvate, orthophosphate dikinase: ppdK (ACKRLN_04525).
* Acetyl-CoA <=> Acetyl phosphate. Acetyl-CoA + Orthophosphate <=> CoA + Acetyl phosphate (R00230, EC 2.3.1.8). Catalysed by phosphate acetyltransferase: pta (ACKRLN_07510).
* Phosphoenolpyruvate => Pyruvate. ATP + Pyruvate <=> ADP + Phosphoenolpyruvate (R00200, EC 2.7.1.40). Catalysed by pyruvate kinase: pyk (ACKRLN_04910).
* Phosphoenolpyruvate => Pyruvate. Nucleoside triphosphate + Pyruvate <=> NDP + Phosphoenolpyruvate (R02320, EC 2.7.1.40). Catalysed by pyruvate kinase: pyk.
* (S)-Lactate <=> Pyruvate. (S)-Lactate + NAD+ <=> Pyruvate + NADH + H+ (R00703, EC 1.1.1.27). Catalysed by L-lactate dehydrogenase: ACKRLN_02200, ACKRLN_07285.
* Acetaldehyde <=> Acetate. Acetaldehyde + NAD+ + H2O <=> Acetate + NADH + H+ (R00710, EC 1.2.1.3). Catalysed by aldehyde dehydrogenase (NAD+): ACKRLN_07665.
* (R)-S-Lactoylglutathione <=> Methylglyoxal. (R)-S-Lactoylglutathione <=> Glutathione + Methylglyoxal (R02530, EC 4.4.1.5). Catalysed by lactoylglutathione lyase: ACKRLN_02210.

Modules complete in this genome:
* Phosphate acetyltransferase-acetate kinase pathway, acetyl-CoA => acetate (M00579)
* Pyruvate oxidation, pyruvate => acetyl-CoA (M00307)
